Urea degradation in Microcystis panniformis FACHB-1757

Class: Nitrogen metabolism. Proteins placed by automatic annotation (unreviewed entries).

Sub-pathway: CO(2) and NH(3) from urea (urease route)
Step 1 of 1: urease (EC 3.5.1.5). Genes: ureC (VL20_2279, A0A0K1RZQ0), ureB (VL20_6070, A0A0K1S9N0), ureA (VL20_6069, A0A0K1SA22)
  urea + 2 H2O + H(+) = hydrogencarbonate + 2 NH4(+) [RHEA:20557]
